Chorismate biosynthesis in Pseudomonas palleroniana

Class: Metabolic intermediate biosynthesis. Proteins placed by automatic annotation (unreviewed entries).

Sub-pathway: chorismate from D-erythrose 4-phosphate and phosphoenolpyruvate
Step 1 of 7: 3-deoxy-7-phosphoheptulonate synthase (EC 2.5.1.54). Genes: C9383_02255 (A0A109FPZ3), C9383_14690 (A0A1H5PAG9)
  D-erythrose 4-phosphate + phosphoenolpyruvate + H2O = 7-phospho-2-dehydro-3-deoxy-D-arabino-heptonate + phosphate [RHEA:14717]
Step 2 of 7: 3-dehydroquinate synthase (EC 4.2.3.4). Genes: aroB (C9383_17015, A0A1H5JPH4)
  7-phospho-2-dehydro-3-deoxy-D-arabino-heptonate = 3-dehydroquinate + phosphate [RHEA:21968]
Step 3 of 7: 3-dehydroquinate dehydratase (EC 4.2.1.10). Genes: aroQ (C9383_12670, A0A0X7K2I3), aroQ (C9383_18885, A0A1H5AMR2)
  3-dehydroquinate = 3-dehydroshikimate + H2O [RHEA:21096]
Step 4 of 7: shikimate dehydrogenase (NADP(+)) (EC 1.1.1.25). Genes: aroE (C9383_18880, A0A1H5AMJ9), aroE (C9383_09650, A0A1H5KJG2)
  shikimate + NADP(+) = 3-dehydroshikimate + NADPH + H(+) [RHEA:17737]
Step 5 of 7: shikimate kinase (EC 2.7.1.71). Genes: aroK (C9383_17020, A0A0X7K310)
  shikimate + ATP = 3-phosphoshikimate + ADP + H(+) [RHEA:13121]
Step 6 of 7: 3-phosphoshikimate 1-carboxyvinyltransferase (EC 2.5.1.19). Genes: aroA (C9383_01950, A0A1H5GCB7), aroA (C9383_22300, A0A1H5P1P2)
  3-phosphoshikimate + phosphoenolpyruvate = 5-O-(1-carboxyvinyl)-3-phosphoshikimate + phosphate [RHEA:21256]
Step 7 of 7: chorismate synthase (EC 4.2.3.5). Genes: aroC (C9383_02905, A0A1H5N4V7)
  5-O-(1-carboxyvinyl)-3-phosphoshikimate = chorismate + phosphate [RHEA:21020]
